# Benzoate degradation - Shewanella bicestrii
KEGG pathway sbj00362
Organism: Shewanella bicestrii (Prokaryotes > Bacteria > other Gammaproteobacteria > Shewanella)
Derived from the reference map by orthology, which does not show that the pathway is active here.
Class: Metabolism > Xenobiotics biodegradation and metabolism

Reactions
  Cyclohexane-1-carboxylate => trans-4-Hydroxycyclohexanecarboxylate. Cyclohexane-1-carboxylate + 2 Reduced ferredoxin + Oxygen + 2 H+ <=> trans-4-Hydroxycyclohexanecarboxylate + 2 Oxidized ferredoxin + H2O (R13327, EC 1.14.15.40). Catalysed by ferredoxin, 2Fe-2S: fdx (CF168_09435).
  3-Oxoadipyl-CoA => Succinyl-CoA + Acetyl-CoA. Succinyl-CoA + Acetyl-CoA <=> CoA + 3-Oxoadipyl-CoA (R00829, EC 2.3.1.16). Catalysed by acetyl-CoA acyltransferase: CF168_00120, fadI (CF168_13470).
  2-Carboxy-2,5-dihydro-5-oxofuran-2-acetate <=> 2-Oxo-2,3-dihydrofuran-5-acetate. 2-Carboxy-2,5-dihydro-5-oxofuran-2-acetate <=> 2-Oxo-2,3-dihydrofuran-5-acetate + CO2 (R03470, EC 4.1.1.44). Catalysed by 4-carboxymuconolactone decarboxylase: CF168_03020.
  3-Hydroxypimeloyl-CoA => 3-Oxopimeloyl-CoA. 3-Hydroxypimeloyl-CoA + NAD+ <=> 3-Oxopimeloyl-CoA + NADH + H+ (R05305, EC 1.1.1.35). Catalysed by 3-hydroxyacyl-CoA dehydrogenase / enoyl-CoA hydratase / 3-hydroxybutyryl-CoA epimerase: fadJ (CF168_13465); 3-hydroxyacyl-CoA dehydrogenase / enoyl-CoA hydratase / 3-hydroxybutyryl-CoA epimerase / enoyl-CoA isomerase: fadB (CF168_00125).
  3-Oxopimeloyl-CoA => Glutaryl-CoA. 3-Oxopimeloyl-CoA + CoA <=> Glutaryl-CoA + Acetyl-CoA (R05586, EC 2.3.1.16). Catalysed by acetyl-CoA acyltransferase: CF168_00120, fadI.
  Crotonoyl-CoA => (S)-3-Hydroxybutanoyl-CoA. (S)-3-Hydroxybutanoyl-CoA <=> Crotonoyl-CoA + H2O (R03026, EC 4.2.1.17). Catalysed by 3-hydroxyacyl-CoA dehydrogenase / enoyl-CoA hydratase / 3-hydroxybutyryl-CoA epimerase: fadJ; 3-hydroxyacyl-CoA dehydrogenase / enoyl-CoA hydratase / 3-hydroxybutyryl-CoA epimerase / enoyl-CoA isomerase: fadB.
  Acetoacetyl-CoA => Acetyl-CoA. 2 Acetyl-CoA <=> CoA + Acetoacetyl-CoA (R00238, EC 2.3.1.16, 2.3.1.9). Catalysed by acetyl-CoA C-acetyltransferase: CF168_07040; acetyl-CoA acyltransferase: CF168_00120, fadI.
  Glutaconyl-1-CoA => Crotonoyl-CoA. Glutaconyl-1-CoA <=> Crotonoyl-CoA + CO2 (R03028, EC 1.3.8.6, 7.2.4.5). Catalysed by carboxybiotin decarboxylase: CF168_05020.
